Organism: Cardamine hirsuta
Source: MapMan bin assignment (PLAZA 5.0)

Genes assigned to this bin (1):
- CARHR020600

MapMan bin: Vesicle trafficking > endocytic trafficking > ESCRT-mediated sorting > ESCRT-III complex > associated component FREE1
Identifier: 22.4.1.3.7
Parent bin: Vesicle trafficking > endocytic trafficking > ESCRT-mediated sorting > ESCRT-III complex
